CTP biosynthesis via de novo pathway in Eshraghiella crossota DSM 2876

Class: Pyrimidine metabolism. Proteins placed by automatic annotation (unreviewed entries).

Sub-pathway: UDP from UMP (UMPK route)
Step 1 of 1: UMP kinase (EC 2.7.4.22). Genes: pyrH (BUTYVIB_00209, D4RW78)
  UMP + ATP = UDP + ADP [RHEA:24400]

Sub-pathway: CTP from UDP
Step 2 of 2: CTP synthase (glutamine hydrolyzing) (EC 6.3.4.2). Genes: pyrG (BUTYVIB_02309, D4S2I7)
  UTP + L-glutamine + ATP + H2O = CTP + L-glutamate + ADP + phosphate + 2 H(+) [RHEA:26426]
  UTP + NH4(+) + ATP = CTP + ADP + phosphate + 2 H(+) [RHEA:16597]
  L-glutamine + H2O = L-glutamate + NH4(+) [RHEA:15889]
